L-leucine biosynthesis in Ruegeria atlantica

Class: Amino-acid biosynthesis. Proteins placed by automatic annotation (unreviewed entries).

Sub-pathway: L-leucine from 3-methyl-2-oxobutanoate
Step 1 of 4: 2-isopropylmalate synthase (EC 2.3.3.13). Genes: leuA_2 (RUM4293_02359, A0A0P1E4M9)
  3-methyl-2-oxobutanoate + acetyl-CoA + H2O = (2S)-2-isopropylmalate + CoA + H(+) [RHEA:21524]
Step 2 of 4: 3-isopropylmalate dehydratase (EC 4.2.1.33). Genes: leuC (RUM4293_01877, A0A0N7LNP4), leuD (RUM4293_01879, A0A0P1EM67)
  (2R,3S)-3-isopropylmalate = (2S)-2-isopropylmalate [RHEA:32287]
Step 3 of 4: 3-isopropylmalate dehydrogenase (EC 1.1.1.85). Genes: leuB (RUM4293_01882, A0A0P1ENK2)
  (2R,3S)-3-isopropylmalate + NAD(+) = 4-methyl-2-oxopentanoate + CO2 + NADH [RHEA:32271]
Step 4 of 4: branched-chain-amino-acid transaminase (EC 2.6.1.42). Genes: ilvE_1 (RUM4293_01546, A0A0P1E5A2)
  L-leucine + 2-oxoglutarate = 4-methyl-2-oxopentanoate + L-glutamate [RHEA:18321]
  L-valine + 2-oxoglutarate = 3-methyl-2-oxobutanoate + L-glutamate [RHEA:24813]
  L-isoleucine + 2-oxoglutarate = (S)-3-methyl-2-oxopentanoate + L-glutamate [RHEA:24801]
